Lactococcus lactis subsp. lactis IO-1

Carbohydrate-active enzymes of this genome, by CAZy family (locus or protein name [GenBank protein]).
Taxonomy ID: 1046624
Lineage: cellular organisms; Bacteria; Bacillati; Bacillota; Bacilli; Lactobacillales; Streptococcaceae; Lactococcus; Lactococcus lactis; Lactococcus lactis subsp. lactis
Glycoside Hydrolases (GH) in 41 proteins; GlycosylTransferases (GT) in 31 proteins; Carbohydrate Esterases (CE) in 5 proteins; Auxiliary Activitys (AA) in 1 proteins; Carbohydrate-Binding Modules (CBM) in 9 proteins

GH1
  lilo_0382 (BglA) [BAL50383.1]
  lilo_1377 (BglH) [BAL51374.1]
  lilo_1407 (YpcA) [BAL51404.1]
  lilo_0756 (YidC) [BAL50757.1]
  lilo_0140 (BglS) [BAL50142.1]
  lilo_1650 (YrcA) [BAL51647.1]
GH3
  lilo_0416 (YejJ) [BAL50417.1]
GH8
  lilo_0590 [BAL50591.1]
  lilo_1253 [BAL51250.1]
GH13
  lilo_1660 (DexA) [BAL51657.1]
  lilo_1189 (AmyL) [BAL51188.1]
  lilo_1410 (DexB) [BAL51407.1]
  lilo_1657 (AgL) [BAL51654.1]
  lilo_1658 (AmyY) [BAL51655.1]
GH18+CBM5
  lilo_1938 (ChiA) [BAL51934.1]
GH20
  lilo_1411 (LnbA) [BAL51408.1]
GH23
  lilo_0488 (YfjB) [BAL50489.1]
GH25
  lilo_1041 (YlfD) [BAL51040.1]
  lilo_0180 [BAL50182.1]
  lilo_0949 (Ps356) (fragment) [BAL50949.1]
  lilo_0950 (fragment) [BAL50950.1]
GH25+CBM50+CBM50
  lilo_1565 (Ps356) [BAL51562.1]
GH32
  lilo_0572 (ScrB) [BAL50573.1]
GH38
  lilo_1415 (YpdB) [BAL51412.1]
GH43+CBM91
  lilo_1425 (XynB) [BAL51422.1]
GH65
  lilo_0394 (YeeA) [BAL50395.1]
  lilo_1656 (MapA) [BAL51653.1]
GH67
  lilo_1251 (AguA) [BAL51248.1]
GH73
  lilo_1335 (AcmC) [BAL51332.1]
  lilo_1912 [BAL51908.1]
GH73+CBM50+CBM50+CBM50
  lilo_0227 (AcmA) [BAL50229.1]
  lilo_0430 (AcmD) [BAL50431.1]
GH77
  lilo_0629 (MalQ) [BAL50630.1]
GH85+CBM32
  lilo_1409 (YpccD) [BAL51406.1]
GH92
  lilo_1418 (YpdD) [BAL51415.1]
GH125
  lilo_1416 (YpdC) [BAL51413.1]
GH170
  lilo_1031 (YleB) [BAL51030.1]
  lilo_0137 (YbhE) [BAL50139.1]
GT2
  lilo_1375 (YoiB) [BAL51372.1]
  lilo_0169 [BAL50171.1]
  lilo_0589 [BAL50590.1]
  lilo_0942 (YkcG) [BAL50942.1]
  lilo_1204 (YmjE) [BAL51203.1]
  lilo_0812 (YijG) [BAL50813.1]
  lilo_0548 (IcaA) [BAL50549.1]
  lilo_0171 [BAL50173.1]
  lilo_0068 (YbaI) [BAL50070.1]
  lilo_0085 (YbaI) [BAL50087.1]
  lilo_0165 (RpgB) [BAL50167.1]
  lilo_0172 [BAL50174.1]
  lilo_0864 (TagZ) [BAL50864.1]
  lilo_0173 [BAL50175.1]
GT4
  lilo_1373 (YohJ) [BAL51370.1]
  lilo_2118 (YwaG) [BAL52114.1]
  lilo_1372 (YohH) [BAL51369.1]
  lilo_2117 (YwaF) [BAL52113.1]
  lilo_0164 (RgpA) [BAL50166.1]
GT5
  lilo_0632 (GlgA) [BAL50633.1]
GT28
  lilo_1513 (MurG) [BAL51510.1]
GT35
  lilo_0633 (fragment) [BAL50634.1]
GT51
  lilo_0349 (Pbp1B) [BAL50350.1]
  lilo_2090 (Pbp2A) [BAL52086.1]
  lilo_0432 (PonA) [BAL50433.1]
GT111+GT8
  lilo_0868 [BAL50868.1]
GT113
  lilo_0176 [BAL50178.1]
GT119
  lilo_0835 (Ftsw2) [BAL50835.1]
  lilo_0536 (Ftsw1) [BAL50537.1]
  lilo_0846 (RodA) [BAL50846.1]
CE4
  lilo_1252 [BAL51249.1]
  lilo_0238 (XynD) [BAL50240.1]
  lilo_0549 (IcaB) [BAL50550.1]
CE9
  lilo_1309 (NagA) [BAL51306.1]
CE20
  lilo_1257 [BAL51254.1]
AA10
  lilo_1939 (YucG) [BAL51935.1]
CBM34+GH13
  lilo_0634 (ApU) [BAL50635.1]
  lilo_1661 (DexC) [BAL51658.1]
CBM48+GH13
  lilo_0108 (GlgB) [BAL50110.1]